Histidine biosynthesis in Dolichospermum flos-aquae CCAP 1403 13F

Genome GCF_012516395.1 (Cyanobacteriota); 10 of 11 orthologous groups present.

- PrsA, Phosphoribosylpyrophosphate synthetase (COG0462; EC 2.7.6.1): HGD76_RS08330 (WP_168695491.1, 338 aa)
  D-ribose 5-phosphate + ATP = 5-phospho-alpha-D-ribose 1-diphosphate + AMP + H(+)
- HisG, ATP phosphoribosyltransferase (COG0040; EC 2.4.2.17): HGD76_RS22265 (WP_168697061.1, 214 aa)
  1-(5-phospho-beta-D-ribosyl)-ATP + diphosphate = 5-phospho-alpha-D-ribose 1-diphosphate + ATP
- HisI2, Phosphoribosyl-ATP pyrophosphohydrolase (COG0140; EC 3.6.1.31): HGD76_RS03015 (WP_148762322.1, 216 aa)
  1-(5-phospho-beta-D-ribosyl)-ATP + H2O = 1-(5-phospho-beta-D-ribosyl)-5'-AMP + diphosphate + H(+)
- HisI1, Phosphoribosyl-AMP cyclohydrolase (COG0139; EC 3.5.4.19): HGD76_RS03015 (WP_148762322.1, 216 aa), HGD76_RS10395 (WP_168695732.1, 111 aa)
  1-(5-phospho-beta-D-ribosyl)-5'-AMP + H2O = 1-(5-phospho-beta-D-ribosyl)-5-[(5-phospho-beta-D-ribosylamino)methylideneamino]imidazole-4-carboxamide
- HisA, Phosphoribosylformimino-5-aminoimidazole carboxamide ribonucleotide (ProFAR) isomerase (COG0106; EC 5.3.1.16): HGD76_RS21660 (WP_168696999.1, 257 aa)
  1-(5-phospho-beta-D-ribosyl)-5-[(5-phospho-beta-D-ribosylamino)methylideneamino]imidazole-4-carboxamide = 5-[(5-phospho-1-deoxy-D-ribulos-1-ylimino)methylamino]-1-(5-phospho-beta-D-ribosyl)imidazole-4-carboxamide
- HisF, Imidazole glycerol-phosphate, synthase subunit (COG0107; EC 4.3.2.10): HGD76_RS20170 (WP_168697515.1, 257 aa)
  5-[(5-phospho-1-deoxy-D-ribulos-1-ylimino)methylamino]-1-(5-phospho-beta-D-ribosyl)imidazole-4-carboxamide + L-glutamine = D-erythro-1-(imidazol-4-yl)glycerol 3-phosphate + 5-amino-1-(5-phospho-beta-D-ribosyl)imidazole-4-carboxamide + L-glutamate + H(+)
- HisH, Imidazole glycerol-phosphate synthase, glutamine amidotransferase subunit (COG0118; EC 4.3.2.10): HGD76_RS05535 (WP_015078752.1, 211 aa)
  5-[(5-phospho-1-deoxy-D-ribulos-1-ylimino)methylamino]-1-(5-phospho-beta-D-ribosyl)imidazole-4-carboxamide + L-glutamine = D-erythro-1-(imidazol-4-yl)glycerol 3-phosphate + 5-amino-1-(5-phospho-beta-D-ribosyl)imidazole-4-carboxamide + L-glutamate + H(+)
- HisB2, Imidazole glycerol-phosphate dehydratase (COG0131; EC 4.2.1.19): HGD76_RS07800 (WP_168695432.1, 201 aa)
  D-erythro-1-(imidazol-4-yl)glycerol 3-phosphate = 3-(imidazol-4-yl)-2-oxopropyl phosphate + H2O
- HisB1/GmhB, Histidinol phosphatase, HAD superfamily (COG0241; EC 3.1.3.15): HGD76_RS03955 (WP_015078124.1, 178 aa)
  L-histidinol phosphate + H2O = L-histidinol + phosphate
- HisD, Histidinol dehydrogenase (COG0141; EC 1.1.1.23): HGD76_RS03370 (WP_168694967.1, 431 aa)
  L-histidinol + 2 NAD(+) + H2O = L-histidine + 2 NADH + 3 H(+)
Not found in this genome: HIS2 (COG1387)
